Glycolysis / Gluconeogenesis in Candidatus Lachnocurva vaginae
Subsystem of 699240.12 (emmamglass/PATHGENN), a genome-scale metabolic model of Candidatus Lachnocurva vaginae. It holds 19 reactions and 21 genes.
The model file names no subsystems; reactions are grouped by the subsystem or pathway that their identifiers have in BiGG, VMH, KEGG or MetaCyc, so a group may be only a fragment of its pathway.
Identifiers like scou:SCORR_v1c07590 are KEGG genes, often of other species, which seem to stand in for this genome's matching genes.

1. Phosphoglucomutase, EC 5.4.2.2, 5.4.2.5
   Glucose-1-phosphate ⇌ D-glucose-6-phosphate  (cytosol)
   Genes: scou:SCORR_v1c07590 or sri:SELR_25710 or bpb:bpr_I1037

2. Glucose-6-Phosphate Isomerase, EC 5.1.3.15, 5.3.1.9
   D-glucose-6-phosphate ⇌ beta-D-Glucose 6-phosphate  (cytosol)
   Genes: bcw:Q7M_741 or bpb:bpr_I0035

3. Glucose-6-Phosphate Isomerase, EC 5.3.1.9
   beta-D-Glucose 6-phosphate ⇌ D-fructose-6-phosphate  (cytosol)
   Genes: bcw:Q7M_741 or bpb:bpr_I0035

4. Glucokinase, EC 2.7.1.1, 2.7.1.2
   ATP + beta-D-Glucose ⇌ ADP + H+ + beta-D-Glucose 6-phosphate  (cytosol)
   Genes: jas:FJQ89_01375

5. ALCOHOL-DEHYDROG-RXN, EC 1.1.1.1, 1.1.1.71
   Ethanol + NAD ⇌ NADH + H+ + Acetaldehyde  (cytosol)
   Genes: cth:Cthe_0423 or pmic:NW74_00650

6. Aldehyde Dehydrogenase, Putative (Aldh), EC 1.2.1.3, 1.2.1.5
   H2O + NAD + Acetaldehyde ⇌ NADH + Acetate + 2 H+  (cytosol)
   Genes: cbac:JI75_06690

7. Aldose 1-epimerase, EC 5.1.3.3
   D-Glucose ⇌ beta-D-Glucose  (cytosol)
   Genes: csci:HDCHBGLK_03553

8. 2-Phospho-D-glycerate 2,3-phosphomutase, EC 5.4.2.1, 5.4.2.11, 5.4.2.12
   3-Phosphoglycerate ⇌ 2-Phospho-D-glycerate  (cytosol)
   Genes: apr:Apre_0179

9. 14-3-2-protein, EC 4.2.1.11
   2-Phospho-D-glycerate ⇌ H2O + Phosphoenolpyruvate  (cytosol)
   Genes: rim:ROI_15370

10. ATP:pyruvate 2-O-phosphotransferase, EC 2.7.1.40
   ADP + Phosphoenolpyruvate + H+ ⇌ ATP + Pyruvate  (cytosol)
   Genes: rix:RO1_02930

11. pyruvate synthase, EC 1.2.7.-, 1.2.7.1
   CoA + Pyruvate + 2 Oxidizedferredoxin ⇌ CO2 + Acetyl-CoA + H+ + 2 Reducedferredoxin  (cytosol)
   Genes: cso:CLS_24140

12. 3-PGK, EC 2.7.2.3
   ATP + 3-Phosphoglycerate ⇌ ADP + 1,3-Bisphospho-D-glycerate  (cytosol)
   Genes: dsd:GD606_04755 or bprl:CL2_29540

13. 3-phosphoglyceraldehyde dehydrogenase, EC 1.2.1.12, 1.2.1.59
   NAD + Phosphate + Glyceraldehyde3-phosphate ⇌ 1,3-Bisphospho-D-glycerate + NADH + H+  (cytosol)
   Genes: rto:RTO_17440

14. Alpha-D-Glucose-1-Phosphate Phosphohydrolase, EC 3.1.3.10
   H2O + Glucose-1-phosphate → Phosphate + ALPHA-D-GLUCOSE  (cytosol)
   Genes: snt:SPT_1884

15. ATP:alpha-D-glucose 6-phosphotransferase, EC 2.7.1.1, 2.7.1.2
   ALPHA-D-GLUCOSE + ATP ⇌ ADP + H+ + 6-O-phosphonato-alpha-D-glucopyranose  (cytosol)
   Genes: jas:FJQ89_01375

16. RXN-6182, EC 5.3.1.9
   6-O-phosphonato-alpha-D-glucopyranose ⇌ 6-O-phosphonato-beta-D-fructofuranose  (cytosol)
   Genes: bcw:Q7M_741 or bpb:bpr_I0035

17. 6-phosphofructokinase, EC 2.7.1.11
   ATP + 6-O-phosphonato-beta-D-fructofuranose ⇌ 1,6-di-O-phosphonato-beta-D-fructofuranose + ADP + H+  (cytosol)
   Genes: rix:RO1_25700

18. 1,6-Diphosphofructose aldolase, EC 4.1.2.13
   1,6-di-O-phosphonato-beta-D-fructofuranose ⇌ Glycerone-phosphate + Glyceraldehyde3-phosphate  (cytosol)
   Genes: rix:RO1_24870

19. Triosephosphate Isomerase, EC 5.3.1.1
   Glyceraldehyde3-phosphate ⇌ Glycerone-phosphate  (cytosol)
   Genes: cct:CC1_18650

Genes: bcw:Q7M_741, bpb:bpr_I0035, rix:RO1_02930, scou:SCORR_v1c07590, sri:SELR_25710, bpb:bpr_I1037, cth:Cthe_0423, pmic:NW74_00650, csci:HDCHBGLK_03553, jas:FJQ89_01375, rix:RO1_25700, rix:RO1_24870, cct:CC1_18650, rim:ROI_15370, apr:Apre_0179, rto:RTO_17440, dsd:GD606_04755, bprl:CL2_29540, snt:SPT_1884, cbac:JI75_06690, cso:CLS_24140